Organism: Avicennia marina
Source: MapMan bin assignment (PLAZA 5.0)

Genes assigned to this bin (2):
- MSTRG.16716
- MSTRG.20184

MapMan bin: Nutrient uptake > metal homeostasis > iron > iron storage > iron transporter (PIC)
Identifier: 25.4.2.4.2
Parent bin: Nutrient uptake > metal homeostasis > iron > iron storage
